Organism: Ziziphus jujuba
Source: PlantRegMap
Method: promoter motif matches that lie in conserved elements or pass the FunTFBS conservation filter

Targets with a functional binding site (FunTFBS) (56):
LOC107420936, LOC107420255, LOC107413638, LOC107426786, LOC107428023, LOC107422676, LOC107433221, LOC107421599, LOC107430964, LOC107404747, LOC107413930, LOC107414014, LOC107404534, LOC107414998, LOC107420220, LOC107433876, LOC107432220, LOC107421097, LOC107404980, LOC107426143, LOC107414179, LOC107407473, LOC107428503, LOC107413755, LOC107421201,
LOC107424870, LOC107414034, LOC107406165, LOC107416645, LOC107435981, LOC107419396, LOC107429011, LOC107419488, LOC107424811, LOC107418530, LOC107418252, LOC107435780, LOC107411178, LOC107418917, LOC107422675, LOC107405882, LOC107419032, LOC107420053, LOC107421222, LOC107414013, LOC107419486, LOC107426127, LOC107434077, LOC107403495, LOC107420547,
LOC107430085, LOC107410839, LOC107431432, LOC107425911, LOC107404749, LOC107430803

Targets with a motif in a conserved element (163):
LOC107429649 LOC107411615 LOC107405597 LOC107423052 LOC107423308 LOC107407389 LOC107427479 LOC107414985 LOC107413196 LOC107422473 LOC107422472 LOC107432380 LOC107412194 LOC107427085 LOC107406401 LOC107410557 LOC107429456 LOC107426766 LOC107420934 LOC107414839 LOC107435717 LOC107418190 LOC107424836 LOC107428047 LOC107416270
LOC107431801 LOC107435604 LOC107425841 LOC107435347 LOC107413369 LOC107429277 LOC107406955 LOC107431762 LOC107430875 LOC107422986 LOC107413346 LOC107403983 LOC107426784 LOC107405286 LOC107425429 LOC107412846 LOC107434626 LOC107413529 LOC107432476 LOC107435610 LOC107404779 LOC107407022 LOC107418776 LOC107422093 LOC107414089
LOC107412713 LOC107425318 LOC107424917 LOC107410828 LOC107422839 LOC107424670 LOC107434668 LOC107410284 LOC107419776 LOC107410225 LOC107435702 LOC107423796 LOC107426308 LOC107405710 LOC107412242 LOC107428373 LOC107411014 LOC107419565 LOC107404190 LOC107432850 LOC107424725 LOC107421692 LOC107429154 LOC107422616 LOC107425842
LOC107405813 LOC107405310 LOC107428711 LOC107430003 LOC107428450 LOC107416337 LOC107421690 LOC107435648 LOC107420142 LOC107416181 LOC107415566 LOC107427425 LOC107425633 LOC107410562 LOC107403443 LOC107429923 LOC107428853 LOC107423718 LOC107432941 LOC107414572 LOC107413573 LOC107413944 LOC107419527 LOC107423671 LOC107430212
LOC107404515 LOC107406048 LOC107415970 LOC107432897 LOC107423392 LOC107423713 LOC107424619 LOC107435321 LOC107432866 LOC107425980 LOC107413166 LOC107435416 LOC107412021 LOC107435651 LOC107430055 LOC107423055 LOC107421309 LOC107414211 LOC107410754 LOC107412627 LOC107414022 LOC107422733 LOC107422100 LOC107421570 LOC107434135
LOC107430632 LOC107424276 LOC107415576 LOC107416554 LOC107422501 LOC107425989 LOC107426774 LOC107412530 LOC107421010 LOC107432767 LOC107427739 LOC107434552 LOC107411166 LOC107425189 LOC107425168 LOC107417007 LOC107415591 LOC107427741 LOC107419004 LOC107424623 LOC107429283 LOC107409608 LOC107411057 LOC107405503 LOC107413107
LOC107403892 LOC107423733 LOC107426091 LOC107420108 LOC107430387 LOC107432343 LOC107415073 LOC107426740 LOC107414861 LOC107407024 LOC107411766 LOC107427483 LOC107427577

Regulon: LOC107416508 targets
Product: basic leucine zipper 43
